Organism: Lolium perenne
Source: MapMan bin assignment (PLAZA 5.0)

Genes assigned to this bin (2):
- V3.Lp_chr2_0G16644
- V3.Lp_chr6_0G10570

MapMan bin: Lipid metabolism > glycerolipid biosynthesis > phosphatidylethanolamine > CDP-ethanolamine pathway > serine decarboxylase
Identifier: 5.2.4.1.1
Parent bin: Lipid metabolism > glycerolipid biosynthesis > phosphatidylethanolamine > CDP-ethanolamine pathway
